LPS O-antigen biosynthesis in Siccibacter turicensis

Class: Bacterial outer membrane biogenesis. Proteins placed by automatic annotation (unreviewed entries).

Member: UDP-N-acetylglucosamine--undecaprenyl-phosphate N-acetylglucosaminephosphotransferase (EC 2.7.8.33). Genes: wecA (C7G83_18680, A0A2P8VEQ3)
  di-trans,octa-cis-undecaprenyl phosphate + UDP-N-acetyl-alpha-D-glucosamine = N-acetyl-alpha-D-glucosaminyl-di-trans,octa-cis-undecaprenyl diphosphate + UMP [RHEA:28090]
